Alanine, aspartate and glutamate metabolism - Desulfobulbus propionicus
KEGG pathway dpr00250
Organism: Desulfobulbus propionicus (Prokaryotes > Bacteria > Thermodesulfobacteriota > Desulfobulbus)
Genes are placed on KEGG's reference pathway by orthology. The organism may not use every step.
Class: Metabolism > Amino acid metabolism

[Reactions]
* Succinate semialdehyde => Succinate. Succinate semialdehyde + NAD+ + H2O <=> Succinate + NADH + H+ (R00713, EC 1.2.1.16). Catalysed by succinate-semialdehyde dehydrogenase / glutarate-semialdehyde dehydrogenase: Despr_2830.
* Succinate semialdehyde => Succinate. Succinate semialdehyde + NADP+ + H2O <=> Succinate + NADPH + H+ (R00714, EC 1.2.1.16, 1.2.1.79). Catalysed by succinate-semialdehyde dehydrogenase / glutarate-semialdehyde dehydrogenase: Despr_2830.
* L-Glutamate <=> Ammonia + 2-Oxoglutarate. L-Glutamate + NADP+ + H2O <=> 2-Oxoglutarate + Ammonia + NADPH + H+ (R00248, EC 1.4.1.13, 1.4.1.4). Catalysed by glutamate dehydrogenase (NADP+): Despr_2778; glutamate synthase (NADPH) large chain: Despr_0896, Despr_2889; glutamate synthase (NADPH) small chain: Despr_1907, Despr_2128, Despr_2888.
* L-Glutamine + 2-Oxoglutarate => L-Glutamate. 2 L-Glutamate + NADP+ <=> L-Glutamine + 2-Oxoglutarate + NADPH + H+ (R00114, EC 1.4.1.13). Catalysed by glutamate synthase (NADPH) large chain: Despr_0896, Despr_2889; glutamate synthase (NADPH) small chain: Despr_1907, Despr_2128, Despr_2888.
* L-Glutamate => L-Glutamine. ATP + L-Glutamate + Ammonia <=> ADP + Orthophosphate + L-Glutamine (R00253, EC 6.3.1.2). Catalysed by glutamine synthetase: Despr_0373.
* L-Glutamine => Ammonia + L-Glutamate. L-Glutamine + H2O <=> L-Glutamate + Ammonia (R00256, EC 6.3.5.5). Catalysed by carbamoyl-phosphate synthase large subunit: Despr_0929, Despr_3296; carbamoyl-phosphate synthase small subunit: Despr_0928.
* L-Glutamine => Carbamoyl phosphate. 2 ATP + L-Glutamine + HCO3- + H2O <=> 2 ADP + Orthophosphate + L-Glutamate + Carbamoyl phosphate (R00575, EC 6.3.5.5). Catalysed by carbamoyl-phosphate synthase large subunit: Despr_0929, Despr_3296; carbamoyl-phosphate synthase small subunit: Despr_0928.
* L-Glutamine => D-Glucosamine 6-phosphate. L-Glutamine + D-Fructose 6-phosphate <=> L-Glutamate + D-Glucosamine 6-phosphate (R00768, EC 2.6.1.16). Catalysed by glutamine---fructose-6-phosphate transaminase (isomerizing): Despr_1319.
* L-Glutamine => 5-Phosphoribosylamine. 5-Phosphoribosylamine + Diphosphate + L-Glutamate <=> L-Glutamine + 5-Phospho-alpha-D-ribose 1-diphosphate + H2O (R01072, EC 2.4.2.14). Catalysed by amidophosphoribosyltransferase: Despr_1528, Despr_2721.
* L-Alanine <=> Pyruvate. L-Alanine + 2-Oxoglutarate <=> Pyruvate + L-Glutamate (R00258, EC 2.6.1.2). Catalysed by alanine-synthesizing transaminase: Despr_0922.
* Pyruvate => L-Alanine. L-Alanine + NAD+ + H2O <=> Pyruvate + Ammonia + NADH + H+ (R00396, EC 1.4.1.1). Catalysed by alanine dehydrogenase: Despr_2708.
* L-Aspartate <=> Oxaloacetate. L-Aspartate + 2-Oxoglutarate <=> Oxaloacetate + L-Glutamate (R00355, EC 2.6.1.1). Catalysed by aspartate aminotransferase: Despr_0862; aspartate aminotransferase: Despr_1050.
* L-Aspartate => Oxaloacetate. L-Aspartate + H2O + Oxygen <=> Oxaloacetate + Ammonia + Hydrogen peroxide (R00357, EC 1.4.3.16). Catalysed by L-aspartate oxidase: Despr_3351.
* L-Aspartate => Fumarate. L-Aspartate <=> Fumarate + Ammonia (R00490, EC 4.3.1.1). Catalysed by aspartate ammonia-lyase: Despr_1602.
* L-Aspartate <=> L-Asparagine. ATP + L-Aspartate + L-Glutamine + H2O <=> AMP + Diphosphate + L-Asparagine + L-Glutamate (R00578, EC 6.3.5.4). Catalysed by asparagine synthase (glutamine-hydrolysing): Despr_0334.
* L-Aspartate => N6-(1,2-Dicarboxyethyl)-AMP. GTP + IMP + L-Aspartate <=> GDP + Orthophosphate + N6-(1,2-Dicarboxyethyl)-AMP (R01135, EC 6.3.4.4). Catalysed by adenylosuccinate synthase: Despr_1976.
* N6-(1,2-Dicarboxyethyl)-AMP => Fumarate. N6-(1,2-Dicarboxyethyl)-AMP <=> Fumarate + AMP (R01083, EC 4.3.2.2). Catalysed by adenylosuccinate lyase: Despr_1780.
* L-Aspartate => N-Carbamoyl-L-aspartate. Carbamoyl phosphate + L-Aspartate <=> Orthophosphate + N-Carbamoyl-L-aspartate (R01397, EC 2.1.3.2). Catalysed by aspartate carbamoyltransferase catalytic subunit: Despr_3156.
* L-Aspartate => N-(L-Arginino)succinate. ATP + L-Citrulline + L-Aspartate <=> AMP + Diphosphate + N-(L-Arginino)succinate (R01954, EC 6.3.4.5). Catalysed by argininosuccinate synthase: Despr_0518.
* N-(L-Arginino)succinate => Fumarate. N-(L-Arginino)succinate <=> Fumarate + L-Arginine (R01086, EC 4.3.2.1). Catalysed by argininosuccinate lyase: Despr_0519.

[Compounds on the reference map, across all species]
Ammonia; Pyruvate; L-Glutamate; 2-Oxoglutarate; Oxaloacetate; L-Alanine; Succinate; L-Aspartate; L-Glutamine; Fumarate; L-Asparagine; Citrate; Carbamoyl phosphate; Succinate semialdehyde; 4-Aminobutanoate; D-Glucosamine 6-phosphate; D-Aspartate; N-Carbamoyl-L-aspartate; 2-Oxoglutaramate; N-Acetyl-L-aspartate; 2-Oxosuccinamate; 5-Phosphoribosylamine; N-(L-Arginino)succinate; N6-(1,2-Dicarboxyethyl)-AMP; (S)-1-Pyrroline-5-carboxylate; N-Acetylaspartylglutamate; beta-Citryl-L-glutamate; N-Acetylaspartylglutamylglutamate

[Related pathways]
* Glycolysis / Gluconeogenesis; Citrate cycle (TCA cycle); Arginine biosynthesis; Purine metabolism; Pyrimidine metabolism; Glycine, serine and threonine metabolism; Monobactam biosynthesis; Lysine biosynthesis; Arginine and proline metabolism; Histidine metabolism; beta-Alanine metabolism; Cyanoamino acid metabolism; D-Amino acid metabolism; Glutathione metabolism; Amino sugar and nucleotide sugar metabolism; Pyruvate metabolism; Glyoxylate and dicarboxylate metabolism; Butanoate metabolism; C5-Branched dibasic acid metabolism; Nicotinate and nicotinamide metabolism; Pantothenate and CoA biosynthesis; Porphyrin metabolism; Nitrogen metabolism
